# Hyal4
Organism: Mus musculus (translated from human by orthology)
Evidence: text mining, prediction, high-throughput screens or automatic expansion of pathway diagrams; not curated as such by hand
Identifier: Q05A56
Protein name: Hyaluronidase-4

Text-mined or predicted regulation:
1. Foxa1 (Hepatocyte nuclear factor 3-alpha) regulates transcription of Hyal4 [PAZAR, DoRothEA confidence D; PMID 21572391]
2. Transcription factors without a cited paper, each regulates transcription of Hyal4: Ctcf, Gata3, Tfap2c [PAZAR, DoRothEA confidence D]